Phosphatidylethanolamine biosynthesis in Saccharothrix australiensis

Class: Phospholipid metabolism. Proteins placed by automatic annotation (unreviewed entries).

Sub-pathway: phosphatidylethanolamine from CDP-diacylglycerol
Step 2 of 2: phosphatidylserine decarboxylase (EC 4.1.1.65). Genes: psd (C8E97_0782, A0A495VUW1)
  a 1,2-diacyl-sn-glycero-3-phospho-L-serine + H(+) = a 1,2-diacyl-sn-glycero-3-phosphoethanolamine + CO2 [RHEA:20828]
